Organism: Micromonospora craterilacus. Proteins placed by automatic annotation (unreviewed entries).

Member: 5-amino-6-(D-ribitylamino)uracil--L-tyrosine 4-hydroxyphenyl transferase (EC 2.5.1.147); 7,8-didemethyl-8-hydroxy-5-deazariboflavin synthase (EC 4.3.1.32). Genes: fbiC (C1I95_30210, A0A2W2DSU5)
  5-amino-6-(D-ribitylamino)uracil + L-tyrosine + S-adenosyl-L-methionine = 5-amino-5-(4-hydroxybenzyl)-6-(D-ribitylimino)-5,6-dihydrouracil + 2-iminoacetate + 5'-deoxyadenosine + L-methionine + H(+) [RHEA:55200]
  5-amino-5-(4-hydroxybenzyl)-6-(D-ribitylimino)-5,6-dihydrouracil + S-adenosyl-L-methionine = 7,8-didemethyl-8-hydroxy-5-deazariboflavin + 5'-deoxyadenosine + L-methionine + NH4(+) + H(+) [RHEA:55204]

Pathway: coenzyme F0 biosynthesis (cofactor biosynthesis) in Micromonospora craterilacus.
